Aeromonas_bestiarum_S25_bc25_testmultiplegenomes (TheMEMOLab/SalmonMicrobialGenomeAtlas_SMGA): Riboflavin metabolism
Organism: Aeromonas bestiarum
9 reactions and 8 genes.
The model file names no subsystems; reactions are grouped by the subsystem or pathway that their identifiers have in BiGG, VMH, KEGG or MetaCyc, so a group may be only a fragment of its pathway.

1. GTP 7 8 8 9 dihydrolase diphosphate forming, EC 3.5.4.25
   3 H2O + GTP -> 3 H+ + Diphosphate + Formate + 2 5 Diamino 6 hydroxy 4 5 phosphoribosylamino pyrimidine  (cytosol)
   Genes: Aeromonas_bestiarum_S25_bc25__testmultiplegenomes.RAST.CDS.3868 or Aeromonas_bestiarum_S25_bc25__testmultiplegenomes.RAST.CDS.2051

2. 2 5 Diamino 6 hydroxy 4 5 phosphoribosylamino pyrimidine 2 aminohydrolase, EC 3.5.4.26
   H2O + H+ + 2 5 Diamino 6 hydroxy 4 5 phosphoribosylamino pyrimidine -> Ammonium + 5-Amino-6-(5'-phosphoribosylamino)uracil  (cytosol)
   Genes: Aeromonas_bestiarum_S25_bc25__testmultiplegenomes.RAST.CDS.3870

3. 5 amino 6 5 phosphoribitylaminouracil NADP plus 1 oxidoreductase, EC 1.1.1.193
   NADP+ + 5-Amino-6-(5'-phosphoribitylamino)uracil <-> H+ + NADPH + 5-Amino-6-(5'-phosphoribosylamino)uracil  (cytosol)
   Genes: Aeromonas_bestiarum_S25_bc25__testmultiplegenomes.RAST.CDS.3870

4. D ribulose 5 phosphate formate lyase L 3 4 dihydroxybutan 2 one 4 phosphate forming, EC 4.1.99.12
   D-Ribulose 5-phosphate -> H+ + Formate + 3,4-dihydroxy-2-butanone 4-phosphate  (cytosol)
   Genes: Aeromonas_bestiarum_S25_bc25__testmultiplegenomes.RAST.CDS.1429 or Aeromonas_bestiarum_S25_bc25__testmultiplegenomes.RAST.CDS.3868

5. 5 amino 6 D ribitylaminouracil butanedionetransferase, EC 2.5.1.78
   4-(1-D-Ribitylamino)-5-aminouracil + 3,4-dihydroxy-2-butanone 4-phosphate -> 2 H2O + H+ + Phosphate + 6,7-Dimethyl-8-(1-D-ribityl)lumazine  (cytosol)
   Genes: Aeromonas_bestiarum_S25_bc25__testmultiplegenomes.RAST.CDS.3867

6. 6 7 Dimethyl 8 1 D ribityllumazine 6 7 dimethyl 8 1 D ribityllumazine 2 3 butanediyltransferase, EC 2.5.1.9
   H+ + 2 6,7-Dimethyl-8-(1-D-ribityl)lumazine -> Riboflavin + 4-(1-D-Ribitylamino)-5-aminouracil  (cytosol)
   Genes: Aeromonas_bestiarum_S25_bc25__testmultiplegenomes.RAST.CDS.2619 or Aeromonas_bestiarum_S25_bc25__testmultiplegenomes.RAST.CDS.3869

7. ATP riboflavin 5 phosphotransferase, EC 2.7.1.26
   ATP + Riboflavin <-> H+ + ADP + FMN  (cytosol)
   Genes: Aeromonas_bestiarum_S25_bc25__testmultiplegenomes.RAST.CDS.830

8. ATP FMN adenylyltransferase, EC 2.7.7.2
   ATP + FMN -> Diphosphate + FAD  (cytosol)
   Genes: Aeromonas_bestiarum_S25_bc25__testmultiplegenomes.RAST.CDS.830

9. 2 5 diamino 6 ribitylamino 43H pyrimidinone 5 phosphate deaminase, EC 3.5.4.-
   H2O + H+ + 2,5-diamino-6-ribitylamino-4(3H)-pyrimidinone 5'-phosphate -> Ammonium + 5-Amino-6-(5'-phosphoribitylamino)uracil  (cytosol)
   Genes: Aeromonas_bestiarum_S25_bc25__testmultiplegenomes.RAST.CDS.3870